Transport, extracellular in Saccharomonospora marina XMU15
Subsystem of EMBL GEMs Saccharomonospora marina XMU15, a genome-scale metabolic model of Saccharomonospora marina XMU15. It holds 32 reactions and 24 genes.
The model file names no subsystems; reactions are grouped by the subsystem or pathway that their identifiers have in BiGG, VMH, KEGG or MetaCyc, so a group may be only a fragment of its pathway.

- Acetaldehyde [extracellular space] ⇌ Acetaldehyde [cytosol]. Acetaldehyde reversible transport, spontaneous (no gene).
- L-Alanine [extracellular space] + H+ [extracellular space] ⇌ L-Alanine [cytosol] + H+ [cytosol]. L alanine reversible transport via proton symport, encoded by WP_009157128.1.
- L-Alanine [extracellular space] + Sodium [extracellular space] → L-Alanine [cytosol] + Sodium [cytosol]. Alanine-Sodium symporter, encoded by WP_009157128.1.
- D Arabinose [extracellular space] ⇌ D Arabinose [cytosol]. D arabinose reversible transport, no gene assigned.
- L-Arginine [extracellular space] + H+ [extracellular space] → L-Arginine [cytosol] + H+ [cytosol]. L arganine reversible transport via proton symport, encoded by WP_009153889.1.
- L-Arginine [extracellular space] ⇌ L-Arginine [cytosol]. ARGtiDF, encoded by WP_009155554.1.
- ATP [cytosol] + 2 Calcium [cytosol] + H2O [cytosol] → ADP [cytosol] + Phosphate [cytosol] + 2 Calcium [extracellular space] + H+ [extracellular space]. CAATPS, encoded by WP_009155864.1.
- Choline [extracellular space] + H+ [extracellular space] ⇌ Choline [cytosol] + H+ [cytosol]. Choline transport via proton symport, encoded by WP_009153521.1.
- CO2 [extracellular space] ⇌ CO2 [cytosol]. CO2 transporter via diffusion, spontaneous (no gene).
- Carbon monoxide [cytosol] ⇌ Carbon monoxide [extracellular space]. CO transporter via diffusion, no gene assigned.
- H+ [extracellular space] + D-Lactate [extracellular space] ⇌ H+ [cytosol] + D-Lactate [cytosol]. D lactate transport via proton symport, no gene assigned.
- Ethanolamine [extracellular space] ⇌ Ethanolamine [cytosol]. Ethanolamine transport via diffusion  extracellular, no gene assigned.
- D-Glyceraldehyde [extracellular space] ⇌ D-Glyceraldehyde [cytosol]. Glyceraldehyde facilitated diffusion, encoded by WP_009152548.1.
- Glycerol [cytosol] ⇌ Glycerol [extracellular space]. Glycerol transport via channel, encoded by WP_009152548.1.
- Guanine [extracellular space] + H+ [extracellular space] → Guanine [cytosol] + H+ [cytosol]. Guanine reversible transport via proton symport, encoded by WP_009156304.1.
- H2O [extracellular space] ⇌ H2O [cytosol]. H2O transport via diffusion, spontaneous (no gene).
- Hydrogen sulfide [extracellular space] ⇌ Hydrogen sulfide [cytosol]. H2St, spontaneous (no gene).
- H+ [extracellular space] + Hypoxanthine [extracellular space] → H+ [cytosol] + Hypoxanthine [cytosol]. Hypoxanthine reversible transport via proton symport, encoded by WP_009156304.1.
- H+ [extracellular space] + Potassium [extracellular space] → H+ [cytosol] + Potassium [cytosol]. Potassium reversible transport  via proton symport, encoded by WP_009156059.1 or WP_040925886.1 or (WP_009156639.1 and WP_040925886.1).
- H+ [extracellular space] + Lactose [extracellular space] ⇌ H+ [cytosol] + Lactose [cytosol]. Lactose transport via proton symport, no gene assigned.
- L-Lysine [extracellular space] ⇌ L-Lysine [cytosol]. LYStiDF, encoded by WP_009155554.1.
- Sodium [cytosol] + H+ [extracellular space] → H+ [cytosol] + Sodium [extracellular space]. Sodium proton antiporter  HNA is 11, encoded by WP_009155052.1 or WP_009155053.1 or WP_009155054.1 or WP_009155055.1 or WP_009155281.1 or WP_009156622.1.
- Ammonium [extracellular space] ⇌ Ammonium [cytosol]. Ammonia reversible transport, encoded by WP_009153017.1 (can also be spontaneous).
- O2 [extracellular space] ⇌ O2 [cytosol]. O2 transport  diffusion, spontaneous (no gene).
- Ornithine [extracellular space] ⇌ Ornithine [cytosol]. Ornithine transport via diffusion, encoded by WP_009155554.1.
- H+ [extracellular space] + Phosphate [extracellular space] ⇌ H+ [cytosol] + Phosphate [cytosol]. Phosphate reversible transport via symport, encoded by WP_009153833.1.
- H+ [extracellular space] + (R)-Pantothenate [extracellular space] ⇌ H+ [cytosol] + (R)-Pantothenate [cytosol]. Pantothenate reversible transport via proton symport, encoded by WP_009153296.1.
- Sodium [extracellular space] + (R)-Pantothenate [extracellular space] ⇌ Sodium [cytosol] + (R)-Pantothenate [cytosol]. Pantothenate sodium symporter, encoded by WP_009153546.1.
- H+ [extracellular space] + L-Proline [extracellular space] ⇌ H+ [cytosol] + L-Proline [cytosol]. L proline reversible transport via proton symport, encoded by WP_009153546.1 or WP_009154026.1 or WP_009157198.1.
- Sodium [extracellular space] + L-Proline [extracellular space] → Sodium [cytosol] + L-Proline [cytosol]. Na+/Proline-L symporter, encoded by WP_009152987.1 or WP_009154026.1.
- Spermidine [cytosol] + H+ [extracellular space] → H+ [cytosol] + Spermidine [extracellular space]. Spermidine transport out via proton antiport, encoded by WP_009152504.1.
- Urea [extracellular space] ⇌ Urea [cytosol]. Urea transport via facilitate diffusion, encoded by WP_009152548.1.